AMP biosynthesis via de novo pathway in Pseudoclavibacter helvolus

Class: Purine metabolism. Proteins placed by automatic annotation (unreviewed entries).

Sub-pathway: AMP from IMP
Step 1 of 2: adenylosuccinate synthase (EC 6.3.4.4). Genes: purA (FHX72_002444, A0A7W4UPK9)
  IMP + L-aspartate + GTP = N(6)-(1,2-dicarboxyethyl)-AMP + GDP + phosphate + 2 H(+) [RHEA:15753]
